# Phenylalanine, tyrosine and tryptophan biosynthesis - Mangrovimonas cancribranchiae
KEGG pathway mcaa00400
Organism: Mangrovimonas cancribranchiae (Prokaryotes > Bacteria > Bacteroidota > Mangrovimonas)
The steps and any description are KEGG's general ones. This genome's genes are matched to them by orthology.
Only part of this genome's gene assignments is listed here.
Class: Metabolism > Amino acid metabolism

Reactions:
2-Dehydro-3-deoxy-D-arabino-heptonate 7-phosphate => 3-Dehydroquinate. 2-Dehydro-3-deoxy-D-arabino-heptonate 7-phosphate <=> 3-Dehydroquinate + Orthophosphate (R03083, EC 4.2.3.4). Catalysed by 3-dehydroquinate synthase: aroB (R3L15_05760).
3-Dehydroquinate <=> 3-Dehydroshikimate. 3-Dehydroquinate <=> 3-Dehydroshikimate + H2O (R03084, EC 4.2.1.10). Catalysed by 3-dehydroquinate dehydratase II: aroQ (R3L15_07070).
5-O-(1-Carboxyvinyl)-3-phosphoshikimate => Chorismate. 5-O-(1-Carboxyvinyl)-3-phosphoshikimate <=> Chorismate + Orthophosphate (R01714, EC 4.2.3.5). Catalysed by chorismate synthase: aroC (R3L15_06175).
1-(2-Carboxyphenylamino)-1-deoxy-D-ribulose 5-phosphate <=> Indoleglycerol phosphate. 1-(2-Carboxyphenylamino)-1-deoxy-D-ribulose 5-phosphate <=> Indoleglycerol phosphate + CO2 + H2O (R03508, EC 4.1.1.48). Catalysed by indole-3-glycerol phosphate synthase: trpC (R3L15_08930).
Indoleglycerol phosphate <=> L-Tryptophan. L-Serine + Indoleglycerol phosphate <=> L-Tryptophan + D-Glyceraldehyde 3-phosphate + H2O (R02722, EC 4.2.1.20). Catalysed by tryptophan synthase alpha chain: trpA (R3L15_08945).
Phenylpyruvate <=> L-Phenylalanine. L-Phenylalanine + 2-Oxoglutarate <=> Phenylpyruvate + L-Glutamate (R00694, EC 2.6.1.1, 2.6.1.9). Catalysed by aspartate aminotransferase: R3L15_01695; histidinol-phosphate aminotransferase: hisC (R3L15_05970).
3-(4-Hydroxyphenyl)pyruvate <=> L-Tyrosine. L-Tyrosine + 2-Oxoglutarate <=> 3-(4-Hydroxyphenyl)pyruvate + L-Glutamate (R00734, EC 2.6.1.1, 2.6.1.9). Catalysed by aspartate aminotransferase: R3L15_01695; histidinol-phosphate aminotransferase: hisC.
Indoleglycerol phosphate <=> Indole. Indoleglycerol phosphate <=> Indole + D-Glyceraldehyde 3-phosphate (R02340, EC 4.2.1.20). Catalysed by tryptophan synthase alpha chain: trpA.
Indole => L-Tryptophan. L-Serine + Indole <=> L-Tryptophan + H2O (R00674, EC 4.2.1.20). Catalysed by tryptophan synthase alpha chain: trpA.

Modules complete in this genome:
Tryptophan biosynthesis, chorismate => tryptophan (M00023)
